13616 (GEMsforTrophicLevels): Omega-6 fatty acid metabolism
Organism: Monodelphis domestica
59 reactions and 39 genes.

- H+ + linoleoyl-CoA + NADPH + O2 -> gamma-linolenoyl-CoA + 2 H2O + NADP+ in the cytosol. Linoleoyl Coenzyme A, Ferrocytochrome B5:Oxygen Oxidoreductase (6, 7 Cis-Dehydrogenating) (EC 1.14.19.3), encoded by ENSMODG00000007494 or ENSMODG00000007513 or ENSMODG00000018682.
- gamma-linolenoyl-CoA + H+ + malonyl-CoA -> 3-oxo-dihomo-gamma-linolenoyl-CoA + CO2 + CoA in the cytosol. HMR_2371 (EC 2.3.1.199), encoded by ELOVL1 or ELOVL3 or ELOVL4 or ELOVL5 or ELOVL7 or ENSMODG00000025546 or ELOVL2. PMID 10970790.
- 3-oxo-dihomo-gamma-linolenoyl-CoA + H+ + NADPH -> 3(S)-hydroxy-dihomo-gamma-linolenoyl-CoA + NADP+ in the cytosol. HMR 2374, no gene assigned.
- 3(S)-hydroxy-dihomo-gamma-linolenoyl-CoA -> H2O + trans-2-cis,cis,cis-8,11,14-eicosatetraenoyl-CoA in the cytosol. HMR 2376, no gene assigned.
- H+ + NADPH + trans-2-cis,cis,cis-8,11,14-eicosatetraenoyl-CoA -> dihomo-gamma-linolenoyl-CoA + NADP+ in the cytosol. HMR_2378 (EC 1.3.1.93), encoded by TECR or TECRL. PMID 10970790.
- dihomo-gamma-linolenoyl-CoA + H+ + NADPH + O2 -> arachidonyl-CoA + 2 H2O + NADP+ in the cytosol. HMR 2380 (EC 1.14.19.-), encoded by ENSMODG00000007494 or ENSMODG00000007513 or ENSMODG00000018682.
- arachidonyl-CoA + H+ + malonyl-CoA -> 3-oxo-docosa-7,10,13,16-all-cis-tetraenoyl-CoA + CO2 + CoA in the cytosol. HMR_2383 (EC 2.3.1.199), encoded by ELOVL1 or ELOVL3 or ELOVL4 or ELOVL5 or ELOVL7 or ENSMODG00000025546 or ELOVL2. PMID 10970790.
- 3-oxo-docosa-7,10,13,16-all-cis-tetraenoyl-CoA + H+ + NADPH -> 3(S)-hydroxy-docosa-7,10,13,16-all-cis-tetraenoyl-CoA + NADP+ in the cytosol. HMR_2387 (EC 1.1.1.330), encoded by HSD17B12. PMID 10970790.
- 3(S)-hydroxy-docosa-7,10,13,16-all-cis-tetraenoyl-CoA -> (2E,7Z,10Z,13Z,16Z)-docosapentaenoyl-CoA + H2O in the cytosol. HMR_2389 (EC 4.2.1.134), encoded by HACD4 or HIGD2A or ENSMODG00000009722 or HACD3 or HACD2. PMID 10970790.
- (2E,7Z,10Z,13Z,16Z)-docosapentaenoyl-CoA + H+ + NADPH -> (7Z,10Z,13Z,16Z)-docosatetraenoyl-CoA + NADP+ in the cytosol. HMR 2391, no gene assigned.
- (7Z,10Z,13Z,16Z)-docosatetraenoyl-CoA + H+ + NADPH + O2 -> (4Z,7Z,10Z,13Z,16Z)-docosapentaenoyl-CoA + 2 H2O + NADP+ in the cytosol. HMR 2393, no gene assigned.
- (7Z,10Z,13Z,16Z)-docosatetraenoyl-CoA + H+ + malonyl-CoA -> 3-oxo-tetracosa-9,12,15,18-all-cis-tetraenoyl-CoA + CO2 + CoA in the cytosol. Very-Long-Chain 3-Oxoacyl Coenzyme A Synthase (EC 2.3.1.199), encoded by ELOVL1 or ELOVL3 or ELOVL4 or ELOVL5 or ELOVL7 or ENSMODG00000025546 or ELOVL2.
- 3-oxo-tetracosa-9,12,15,18-all-cis-tetraenoyl-CoA + H+ + NADPH -> 3(S)-hydroxy-tetracosa-12,15,18,21-all-cis-tetraenoyl-CoA + NADP+ in the cytosol. HMR_2397 (EC 1.1.1.330), encoded by HSD17B12. PMID 10970790.
- 3(S)-hydroxy-tetracosa-12,15,18,21-all-cis-tetraenoyl-CoA -> 2-trans-9,12,15,18-all-cis-tetracosapentaenoyl-CoA + H2O in the cytosol. HMR_2399 (EC 4.2.1.134), encoded by HACD4 or HIGD2A or ENSMODG00000009722 or HACD3 or HACD2. PMID 10970790.
- 2-trans-9,12,15,18-all-cis-tetracosapentaenoyl-CoA + H+ + NADPH -> (9Z,12Z,15Z,18Z)-tetracosatetraenoyl-CoA + NADP+ in the cytosol. HMR_2401 (EC 1.3.1.93), encoded by TECR or TECRL. PMID 10970790.
- (9Z,12Z,15Z,18Z)-tetracosatetraenoyl-CoA + H+ + NADPH + O2 -> (6Z,9Z,12Z,15Z,18Z)-tetracosapentaenoyl-CoA + 2 H2O + NADP+ in the cytosol. HMR 2403, no gene assigned.
- dihomo-gamma-linolenoyl-CoA + H+ + malonyl-CoA -> 3-oxo-docosa-cis,cis,cis-10,13,16-trienoyl-CoA + CO2 + CoA in the cytosol. HMR_2415 (EC 2.3.1.199), encoded by ELOVL1 or ELOVL3 or ELOVL4 or ELOVL5 or ELOVL7 or ENSMODG00000025546 or ELOVL2. PMID 10970790.
- 3-oxo-docosa-cis,cis,cis-10,13,16-trienoyl-CoA + H+ + NADPH -> 3(S)-hydroxy-10,13,16-all-cis-docosatrienoyl-CoA + NADP+ in the cytosol. HMR_2417 (EC 1.1.1.330), encoded by HSD17B12. PMID 10970790.
- 3(S)-hydroxy-10,13,16-all-cis-docosatrienoyl-CoA -> H2O + trans,cis,cis,cis-2,10,13,16-docosatetraenoyl-CoA in the cytosol. HMR_2419 (EC 4.2.1.134), encoded by HACD4 or HIGD2A or ENSMODG00000009722 or HACD3 or HACD2. PMID 10970790.
- H+ + NADPH + trans,cis,cis,cis-2,10,13,16-docosatetraenoyl-CoA -> 10,13,16-docosatrienoyl-CoA + NADP+ in the cytosol. HMR_2421 (EC 1.3.1.93), encoded by TECR or TECRL. PMID 10970790.
- (6Z,9Z,12Z,15Z,18Z)-tetracosapentaenoyl-CoA + O2 -> H2O2 + trans-2-all-cis-6,9,12,15,18-tetracosahexaenoyl-CoA in the peroxisome. HMR_2408 (EC 1.3.3.6), encoded by ACOX3 or ACOX1. PMID 11734209.
- H2O + trans-2-all-cis-6,9,12,15,18-tetracosahexaenoyl-CoA -> 3(S)-hydroxy-tetracosa-6,9,12,15,18-all-cis-pentaenoyl-CoA in the peroxisome. HMR_2409 (EC 4.2.1.17), encoded by EHHADH and ECI2 and HADHA and ECI1. PMID 11734209.
- 3(S)-hydroxy-tetracosa-6,9,12,15,18-all-cis-pentaenoyl-CoA + NAD+ -> 3-oxo-all-cis-6,9,12,15,18-tetracosapentaenoyl-CoA + H+ + NADH in the peroxisome. HMR_2410 (EC 1.1.1.35, 1.1.1.211), encoded by EHHADH and HSD17B4 and ACAA1. PMID 11734209.
- 3-oxo-all-cis-6,9,12,15,18-tetracosapentaenoyl-CoA + CoA -> (4Z,7Z,10Z,13Z,16Z)-docosapentaenoyl-CoA + acetyl-CoA in the peroxisome. HMR_2411 (EC 2.3.1.16), encoded by MYO5B and ACAA1. PMID 11734209.
- (4Z,7Z,10Z)-hexadecatrienoyl-CoA + acetyl-CoA <-> 3-oxo-(6Z,9Z,12Z)-octadecatrienoyl-CoA + CoA in the peroxisome. HMR_3469 (EC 2.3.1.16), encoded by MYO5B and ACAA1. PMID 10407780, 7775433.
- 3(S)-hydroxy-(6Z,9Z,12Z)-octadecatrienoyl-CoA + NAD+ <-> 3-oxo-(6Z,9Z,12Z)-octadecatrienoyl-CoA + H+ + NADH in the peroxisome. HMR_3468 (EC 1.1.1.35, 1.1.1.211), encoded by EHHADH and HSD17B4 and ACAA1. PMID 10407780, 7775433.
- H+ + linoleoyl-CoA + malonyl-CoA -> 3-oxoeicosa-cis,cis-11,14-dienoyl-CoA + CO2 + CoA in the cytosol. HMR_2423 (EC 2.3.1.199), encoded by ELOVL1 or ELOVL3 or ELOVL4 or ELOVL5 or ELOVL7 or ENSMODG00000025546 or ELOVL2. PMID 10970790.
- 3-oxoeicosa-cis,cis-11,14-dienoyl-CoA + H+ + NADPH -> (3S)-hydroxy-eicosa-cis,cis-11,14-dienoyl-CoA + NADP+ in the cytosol. HMR_2426 (EC 1.1.1.330), encoded by HSD17B12. PMID 10970790.
- (3S)-hydroxy-eicosa-cis,cis-11,14-dienoyl-CoA -> H2O + trans,cis,cis-2,11,14-eicosatrienoyl-CoA in the cytosol. HMR_2428 (EC 4.2.1.134), encoded by HACD4 or HIGD2A or ENSMODG00000009722 or HACD3 or HACD2. PMID 10970790.
- H+ + NADPH + trans,cis,cis-2,11,14-eicosatrienoyl-CoA -> (11Z,14Z)-eicosadienoyl-CoA + NADP+ in the cytosol. HMR_2430 (EC 1.3.1.93), encoded by TECR or TECRL. PMID 10970790.
- (11Z,14Z)-eicosadienoyl-CoA + H+ + malonyl-CoA -> 3-oxodocasa-cis,cis-13,16-dienoyl-CoA + CO2 + CoA in the cytosol. Very-Long-Chain 3-Oxoacyl Coenzyme A Synthase (EC 2.3.1.199), encoded by ELOVL1 or ELOVL3 or ELOVL4 or ELOVL5 or ELOVL7 or ENSMODG00000025546 or ELOVL2. PMID 10970790.
- 3-oxodocasa-cis,cis-13,16-dienoyl-CoA + H+ + NADPH -> (3S)-hydroxy-docasa-cis,cis-13,16-dienoyl-CoA + NADP+ in the cytosol. Very-Long-Chain 3-Oxoacyl Coenzyme A Reductase (EC 1.1.1.330), encoded by HSD17B12. PMID 10970790.
- (3S)-hydroxy-docasa-cis,cis-13,16-dienoyl-CoA -> H2O + trans,cis,cis-2,13,16-docasatrienoyl-CoA in the cytosol. Very-Long-Chain (3R)-3-Hydroxyacyl Coenzyme A Dehydratase (EC 4.2.1.134), encoded by HACD4 or HIGD2A or ENSMODG00000009722 or HACD3 or HACD2. PMID 10970790.
- H+ + NADPH + trans,cis,cis-2,13,16-docasatrienoyl-CoA -> (13Z,16Z)-docosadienoyl-CoA + NADP+ in the cytosol. Very-Long-Chain Enoyl Coenzyme A Reductase (EC 1.3.1.93), encoded by TECR or TECRL. PMID 10970790.
- arachidonyl-CoA + FAD -> 2-trans-cis,cis,cis,cis-4,8,11,14-eicosapentaenoyl-CoA + FADH2 in the mitochondria. HMR_3444 (EC 1.3.8.7, 1.3.8.8, 1.3.8.9, 1.3.99.-), encoded by ACADVL or ACAD9 or ACADL or ACADM. PMID 10407780, 7775433.
- 2-trans-cis,cis,cis,cis-4,8,11,14-eicosapentaenoyl-CoA -> trans-3-cis-5,8,11,14-eicosapentaenoyl-CoA in the mitochondria. HMR_3445 (EC 5.3.3.8), encoded by ECI2 or ECI1. PMID 7775433, 10407780.
- 2-trans-cis,cis,cis,cis-4,8,11,14-eicosapentaenoyl-CoA + H+ + NADPH -> NADP+ + trans-3-cis-8,11,14-eicosatetraenoyl-CoA in the mitochondria. 2, 4-Dienoyl Coenzyme A Reductase (NADPH) (EC 1.3.1.34), encoded by DECR1 or DECR2. PMID 10407780, 7775433.
- trans-3-cis-8,11,14-eicosatetraenoyl-CoA -> trans-2-cis,cis,cis-8,11,14-eicosatetraenoyl-CoA in the mitochondria. Dodecenoyl Coenzyme A Isomerase (EC 5.3.3.8, 5.3.3.-), encoded by ECI2 or ECH1 or ECI1. PMID 10407780, 7775433.
- H2O + trans-2-cis,cis,cis-8,11,14-eicosatetraenoyl-CoA -> 3(S)-hydroxy-dihomo-gamma-linolenoyl-CoA in the mitochondria. Enoyl Coenzyme A Hydratase (EC 4.2.1.17), encoded by EHHADH and ECHS1 and HADHA. PMID 7775433, 10407780, 10970790.
- 3(S)-hydroxy-dihomo-gamma-linolenoyl-CoA + NAD+ -> 3-oxo-dihomo-gamma-linolenoyl-CoA + H+ + NADH in the mitochondria. 3-Hydroxyacyl Coenzyme A Dehydrogenase (EC 1.1.1.35, 1.1.1.211), encoded by HADHA and HADH and HSD17B10. PMID 7775433, 10407780, 10970790.
- dihomo-gamma-linolenoyl-CoA + FAD -> FADH2 + trans-2-cis,cis,cis-8,11,14-eicosatetraenoyl-CoA in the mitochondria. Medium-Chain Acyl Coenzyme A Dehydrogenase (EC 1.3.8.7, 1.3.8.8, 1.3.8.9, 1.3.99.-), encoded by ACADVL or ACAD9 or ACADL or ACADM.
- FAD + gamma-linolenoyl-CoA -> (2E,6Z,9Z,12Z)-octadecatetraenoyl-CoA + FADH2 in the mitochondria. Medium-Chain Acyl Coenzyme A Dehydrogenase (EC 1.3.8.7, 1.3.8.8, 1.3.8.9, 1.3.99.-), encoded by ACADVL or ACAD9 or ACADL or ACADM. PMID 10407780, 7775433.
- (2E,6Z,9Z,12Z)-octadecatetraenoyl-CoA + H2O -> 3(S)-hydroxy-(6Z,9Z,12Z)-octadecatrienoyl-CoA in the mitochondria. Enoyl Coenzyme A Hydratase (EC 4.2.1.17), encoded by EHHADH and ECHS1 and HADHA. PMID 10407780, 7775433.
- 3(S)-hydroxy-(6Z,9Z,12Z)-octadecatrienoyl-CoA + NAD+ <-> 3-oxo-(6Z,9Z,12Z)-octadecatrienoyl-CoA + H+ + NADH in the mitochondria. 3-Hydroxyacyl Coenzyme A Dehydrogenase (EC 1.1.1.35, 1.1.1.211), encoded by HADHA and HADH and HSD17B10. PMID 10407780, 7775433.
- (4Z,7Z,10Z)-hexadecatrienoyl-CoA + acetyl-CoA <-> 3-oxo-(6Z,9Z,12Z)-octadecatrienoyl-CoA + CoA in the mitochondria. Acetyl Coenzyme A C-Acyltransferase (EC 2.3.1.16, 1.1.1.211), encoded by ACAA2 and HADHB and HADHA. PMID 10407780, 7775433.
- (4Z,7Z,10Z)-hexadecatrienoyl-CoA + O2 -> (2E,4Z,7Z,10Z)-hexadecatetraenoyl-CoA + H2O2 in the mitochondria. Medium-Chain Acyl Coenzyme A Dehydrogenase (EC 1.3.8.7, 1.3.8.8, 1.3.8.9, 1.3.99.-), encoded by ACADVL or ACAD9 or ACADL or ACADM. PMID 10407780, 7775433.
- (2E,4Z,7Z,10Z)-hexadecatetraenoyl-CoA + H+ + NADPH <-> (3Z,7Z,10Z)-hexadecatrienoyl-CoA + NADP+ in the mitochondria. 2, 4-Dienoyl Coenzyme A Reductase (NADPH) (EC 1.3.1.34), encoded by DECR1 or DECR2. PMID 10407780, 7775433.
- (3Z,7Z,10Z)-hexadecatrienoyl-CoA -> trans,cis,cis-2,7,10-hexadecatrienoyl-CoA in the mitochondria. HMR_3458 (EC 5.3.3.8), encoded by ECI2 or ECI1. PMID 10407780, 7775433.
- arachidonyl-CoA + O2 -> 2-trans-cis,cis,cis,cis-4,8,11,14-eicosapentaenoyl-CoA + H2O2 in the peroxisome. HMR_3459 (EC 1.3.3.6), encoded by ACOX3 or ACOX1. PMID 10407780, 7775433.
- 2-trans-cis,cis,cis,cis-4,8,11,14-eicosapentaenoyl-CoA -> trans-3-cis-5,8,11,14-eicosapentaenoyl-CoA in the peroxisome. HMR_3460 (EC 5.3.3.8), encoded by EHHADH and ECI2 and HADHA and ECI1. PMID 7775433, 10407780.
- 2-trans-cis,cis,cis,cis-4,8,11,14-eicosapentaenoyl-CoA + H+ + NADPH -> NADP+ + trans-3-cis-8,11,14-eicosatetraenoyl-CoA in the peroxisome. HMR_3461 (EC 1.3.1.34), encoded by DECR1 or DECR2. PMID 10407780, 7775433.
- trans-3-cis-8,11,14-eicosatetraenoyl-CoA -> trans-2-cis,cis,cis-8,11,14-eicosatetraenoyl-CoA in the peroxisome. HMR_3462 (EC 5.3.3.8), encoded by EHHADH and ECI2 and HADHA and ECI1. PMID 10407780, 7775433.
- H2O + trans-2-cis,cis,cis-8,11,14-eicosatetraenoyl-CoA -> 3(S)-hydroxy-dihomo-gamma-linolenoyl-CoA in the peroxisome. HMR_3463 (EC 4.2.1.17), encoded by EHHADH and ECI2 and HADHA and ECI1. PMID 7775433, 10407780, 10970790.
- 3(S)-hydroxy-dihomo-gamma-linolenoyl-CoA + NAD+ -> 3-oxo-dihomo-gamma-linolenoyl-CoA + H+ + NADH in the peroxisome. HMR_3464 (EC 1.1.1.35, 1.1.1.211), encoded by EHHADH and HSD17B4 and ACAA1. PMID 7775433, 10407780, 10970790.
- gamma-linolenoyl-CoA + O2 -> (2E,6Z,9Z,12Z)-octadecatetraenoyl-CoA + H2O2 in the peroxisome. HMR_3466 (EC 1.3.3.6), encoded by ACOX3 or ACOX1. PMID 10407780, 7775433.
- (2E,6Z,9Z,12Z)-octadecatetraenoyl-CoA + H2O -> 3(S)-hydroxy-(6Z,9Z,12Z)-octadecatrienoyl-CoA in the peroxisome. HMR_3467 (EC 4.2.1.17), encoded by EHHADH and ECI2 and HADHA and ECI1. PMID 10407780, 7775433.
- (4Z,7Z,10Z)-hexadecatrienoyl-CoA + O2 -> (2E,4Z,7Z,10Z)-hexadecatetraenoyl-CoA + H2O2 in the peroxisome. HMR_3470 (EC 1.3.3.6), encoded by ACOX3 or ACOX1. PMID 10407780, 7775433.
- (2E,4Z,7Z,10Z)-hexadecatetraenoyl-CoA + H+ + NADPH <-> (3Z,7Z,10Z)-hexadecatrienoyl-CoA + NADP+ in the peroxisome. HMR_3471 (EC 1.3.1.34), encoded by DECR1 or DECR2. PMID 10407780, 7775433.
- (3Z,7Z,10Z)-hexadecatrienoyl-CoA -> trans,cis,cis-2,7,10-hexadecatrienoyl-CoA in the peroxisome. HMR_3472 (EC 5.3.3.8), encoded by EHHADH and ECI2 and HADHA and ECI1. PMID 10407780, 7775433.